# ABC transporters - Corynebacterium atrinae
KEGG pathway catr02010
Organism: Corynebacterium atrinae (Prokaryotes > Bacteria > Actinomycetota > Corynebacterium)
Derived from the reference map by orthology, which does not show that the pathway is active here.
Class: Environmental Information Processing > Membrane transport

The ATP-binding cassette (ABC) transporters form one of the largest known protein families, and are widespread in bacteria, archaea, and eukaryotes. They couple ATP hydrolysis to active transport of a wide variety of substrates such as ions, sugars, lipids, sterols, peptides, proteins, and drugs. The structure of a prokaryotic ABC transporter usually consists of three components; typically two integral membrane proteins each having six transmembrane segments, two peripheral proteins that bind and hydrolyze ATP, and a periplasmic (or lipoprotein) substrate-binding protein. Many of the genes for the three components form operons as in fact observed in many bacterial and archaeal genomes. On the other hand, in a typical eukaryotic ABC transporter, the membrane spanning protein and the ATP-binding protein are fused, forming a multi-domain protein with the membrane-spanning domain (MSD) and the nucleotide-binding domain (NBD).

[Interactions and regulation (reference wiring, genes placed by orthology)]
* Orthophosphate is linked to the complex of pstB3 + pstA + pstC + pstS3 (relation type not given).
* Nitrate/Nitrite/Cyanate is linked to the complex of cmpD + cmpB + cmpC (relation type not given).
* Orthophosphoric monoester is linked to the complex of phnC + phnE + phnD (relation type not given).
* Lipopolysaccharide is linked to the complex of tagH + tagG (relation type not given).
* Hemine is linked to the complex of macB3 + CATRI_10800 [hrtB] (relation type not given).
* Fe3+ is linked to the complex of malK/fbpC1 + sugB1/phnU + fbpA1/fbpA4 (relation type not given).
* Molybdate is linked to the complex of cysT + modA (relation type not given).
* L-Glutamate is linked to the complex of glnQ3 + glnP + glnM + glnH2 (relation type not given).
* Maltose/Maltodextrin is linked to sugC1/sugC2 (relation type not given).
* Betaine/Choline/L-Proline is linked to the complex of opuBA + opuCB/yehY + opuCC (relation type not given).
* Galactose oligosaccharide/Cyclomaltodextrin/Maltodextrin is linked to sugC1/sugC2 (relation type not given).
* Melibiose/Raffinose/Isomaltotriose is linked to sugC1/sugC2 (relation type not given).
* Mannitol/D-Sorbitol is linked to sugC1/sugC2 (relation type not given).
* D-Methionine is linked to the complex of metN2 + metP + metQ (relation type not given).
* Sucrose/Maltose/alpha,alpha-Trehalose is linked to sugC1/sugC2 (relation type not given).
* Oligopeptide is linked to the complex of gsiA1 + oppC1 + dppB1 + oppA (relation type not given).
* alpha,alpha-Trehalose/Maltose is linked to the complex of sugB2 + sugA + CATRI_02865 [thuE] (relation type not given).
* Glutathione is linked to the complex of gsiA2 + oppC2 + dppB2 + CATRI_04665 [gsiB] (relation type not given).
* Cellobiose is linked to sugC1/sugC2 (relation type not given).
* alpha-1,5-L-Arabinobiose/alpha-1,5-L-Arabinotriose/alpha-1,5-L-Arabinotetraose is linked to sugC1/sugC2 (relation type not given).
* Chitobiose is linked to sugC1/sugC2 (relation type not given).
* Coelichelin/Fe-enterobactin is linked to the complex of yfiY1/yfiY2 + yfiZ/fepD + yusV2 + fepG2 (relation type not given).
* D-Glucose/D-Mannose is linked to sugC1/sugC2 (relation type not given).
* Zinc cation/Manganese/Fe2+ is linked to yusV3 (relation type not given).
* AI-2/D-Ribose/D-Xylose is linked to the complex of rbsA2 + rbsC2 + rbsB (relation type not given).
* Biotin is linked to the complex of ecfT2 + bioM + bioY (relation type not given).
* Biotin is linked to the complex of ecfT1 + bioY (relation type not given).

[Genes]
* cmpC (CATRI_05600): Bicarbonate transport ATP-binding protein CmpC [K15576]
* cmpB (CATRI_05595): Bicarbonate transport system permease protein CmpB [K15577]
* cmpD (CATRI_05590): Bicarbonate transport ATP-binding protein CmpD [K15578; EC 7.3.2.4]
* modA (CATRI_05150): Molybdate-binding periplasmic protein precursor [K02020]
* cysT (CATRI_05145): Sulfate transport system permease protein CysT [K02017, K02018; EC 7.3.2.5]
* fbpA1 (CATRI_00355): Iron-utilization periplasmic protein precursor [K02012]
* fbpA4 (CATRI_09925): Iron-utilization periplasmic protein precursor [K02012]
* sugB1 (CATRI_00350): Trehalose transport system permease protein SugB [K02011]
* phnU (CATRI_09920): Putative 2-aminoethylphosphonate transport system permease protein PhnU [K02011]
* malK (CATRI_00345): Maltose/maltodextrin import ATP-binding protein MalK [K02010; EC 7.2.2.7]
* fbpC1 (CATRI_09915): Fe(3+) ions import ATP-binding protein FbpC 2 [K02010; EC 7.2.2.7]
* opuCC (CATRI_12045): Glycine betaine/carnitine/choline-binding protein OpuCC precursor [K05845]
* opuCB (CATRI_12050): Carnitine transport permease protein OpuCB [K05846]
* yehY (CATRI_12055): Putative osmoprotectant uptake system permease protein YehY [K05846]
* opuBA (CATRI_12060): Choline transport ATP-binding protein OpuBA [K05847; EC 7.6.2.9]
* sugC1 (CATRI_02870): Trehalose import ATP-binding protein SugC [K10112; EC 7.5.2.-]
* sugC2 (CATRI_10145): Trehalose import ATP-binding protein SugC [K10112; EC 7.5.2.-]
* CATRI_02865: putative ABC transporter-binding protein precursor [K10236]
* sugA (CATRI_02860): Trehalose transport system permease protein SugA [K10237]
* sugB2 (CATRI_02855): Trehalose transport system permease protein SugB [K10238]
* rbsB (CATRI_09495): D-ribose-binding periplasmic protein precursor [K10439]
* rbsC2 (CATRI_09490): Ribose transport system permease protein RbsC [K10440]
* rbsA2 (CATRI_09485): Ribose import ATP-binding protein RbsA [K10441; EC 7.5.2.7]
* rbsD (CATRI_09505): D-ribose pyranase [K06726; EC 5.4.99.62]
* pstS3 (CATRI_11060): Phosphate-binding protein PstS 3 precursor [K02040]
* pstC (CATRI_11055): Phosphate transport system permease protein PstC [K02037]
* pstA (CATRI_11050): Phosphate transport system permease protein PstA [K02038]
* pstB3 (CATRI_11045): Phosphate import ATP-binding protein PstB 3 [K02036; EC 7.3.2.1]
* phnD (CATRI_09805): Phosphate-import protein PhnD precursor [K02044]
* phnE (CATRI_09795): Phosphate-import permease protein PhnE [K02042]
* phnC (CATRI_09800): Phosphate-import ATP-binding protein PhnC [K02041; EC 7.3.2.2]
* glnH2 (CATRI_07755): ABC transporter glutamine-binding protein GlnH precursor [K10005]
* glnM (CATRI_07760): putative glutamine ABC transporter permease protein GlnM [K10006]
* glnP (CATRI_07765): putative glutamine ABC transporter permease protein GlnP [K10007]
* glnQ3 (CATRI_07750): Glutamine transport ATP-binding protein GlnQ [K10008; EC 7.4.2.1]
* metQ (CATRI_02500): D-methionine-binding lipoprotein MetQ precursor [K02073]
* metP (CATRI_02490): Methionine import system permease protein MetP [K02072]
* metN2 (CATRI_02495): Methionine import ATP-binding protein MetN 2 [K02071]
* oppA (CATRI_04630): Oligopeptide-binding protein OppA precursor [K15580]
* dppB1 (CATRI_04635): Dipeptide transport system permease protein DppB [K15581]
* oppC1 (CATRI_04640): Oligopeptide transport system permease protein OppC [K15582]
* gsiA1 (CATRI_04645): Glutathione import ATP-binding protein GsiA [K10823, K15583]
* CATRI_04665: putative monoacyl phosphatidylinositol tetramannoside-binding protein LpqW precursor [K13889]
* dppB2 (CATRI_04650): Dipeptide transport system permease protein DppB [K13890]
* oppC2 (CATRI_04655): Oligopeptide transport system permease protein OppC [K13891]
* gsiA2 (CATRI_04660): Glutathione import ATP-binding protein GsiA [K13892]
* yfiY1 (CATRI_02575): putative siderophore-binding lipoprotein YfiY precursor [K25286]
* yfiY2 (CATRI_08255): putative siderophore-binding lipoprotein YfiY precursor [K25286]
* yfiZ (CATRI_02570): putative siderophore transport system permease protein YfiZ precursor [K23186]
* fepD (CATRI_08250): Ferric enterobactin transport system permease protein FepD [K23186]
* fepG2 (CATRI_08245): Ferric enterobactin transport system permease protein FepG [K23187]
* yusV2 (CATRI_08240): putative siderophore transport system ATP-binding protein YusV [K23188; EC 7.2.2.17, 7.2.2.-]
* yusV3 (CATRI_08985): putative siderophore transport system ATP-binding protein YusV [K11710; EC 7.2.2.5]
* bioY (CATRI_07785): Biotin transporter BioY [K03523]
* ecfT2 (CATRI_07795): Energy-coupling factor transporter transmembrane protein EcfT [K16783]
* bioM (CATRI_07790): Biotin transport ATP-binding protein BioM [K16784; EC 7.6.2.-]
* ecfT1 (CATRI_04620): Energy-coupling factor transporter transmembrane protein EcfT [K16785]
* tagG (CATRI_00790): Teichoic acid translocation permease protein TagG [K09690]
* tagH (CATRI_00785): Teichoic acids export ATP-binding protein TagH [K09691; EC 7.5.2.14]
* CATRI_10800: FtsX-like permease family protein [K09813]
* macB3 (CATRI_10795): Macrolide export ATP-binding/permease protein MacB [K09814; EC 7.6.2.-]
* CATRI_07990: ABC-2 family transporter protein [K20460]
* CATRI_10370: ABC-2 family transporter protein [K20460]
* CATRI_07985: ABC-2 family transporter protein [K20461]
* CATRI_10375: ABC-2 family transporter protein [K20461]
* ybhF1 (CATRI_07995): putative ABC transporter ATP-binding protein YbhF [K20459]
* ybhF2 (CATRI_10365): putative ABC transporter ATP-binding protein YbhF [K20459]
* ftsX (CATRI_03205): Cell division protein FtsX [K09811]
* ftsE (CATRI_03200): Cell division ATP-binding protein FtsE [K09812]
* CATRI_12180: putative ABC transporter ATP-binding protein [K18887]
* CATRI_12185: putative ABC transporter ATP-binding protein [K18888]
* CATRI_08625: putative ABC transporter ATP-binding protein [K18230]
